Protoporphyrin-IX biosynthesis in Chitinophaga flava

Class: Porphyrin-containing compound metabolism. Proteins placed by automatic annotation (unreviewed entries).

Sub-pathway: 5-aminolevulinate from L-glutamyl-tRNA(Glu)
Step 1 of 2: glutamyl-tRNA reductase (EC 1.2.1.70). Genes: hemA (DF182_19580, A0A365XRK9)
  (S)-4-amino-5-oxopentanoate + tRNA(Glu) + NADP(+) = L-glutamyl-tRNA(Glu) + NADPH + H(+) [RHEA:12344]
Step 2 of 2: glutamate-1-semialdehyde 2,1-aminomutase (EC 5.4.3.8). Genes: hemL (DF182_19550, A0A365XQZ3)
  (S)-4-amino-5-oxopentanoate = 5-aminolevulinate [RHEA:14265]

Sub-pathway: coproporphyrinogen-III from 5-aminolevulinate
Step 1 of 4: porphobilinogen synthase (EC 4.2.1.24). Genes: DF182_19555 (A0A365XQY4)
  2 5-aminolevulinate = porphobilinogen + 2 H2O + H(+) [RHEA:24064]
Step 4 of 4: uroporphyrinogen decarboxylase (EC 4.1.1.37). Genes: hemE (DF182_19565, A0A365XT50)
  uroporphyrinogen III + 4 H(+) = coproporphyrinogen III + 4 CO2 [RHEA:19865]

Sub-pathway: protoporphyrinogen-IX from coproporphyrinogen-III (AdoMet route)
Step 1 of 1: coproporphyrinogen dehydrogenase (EC 1.3.98.3). Genes: hemN (DF182_13050, A0A365Y4B8)
  coproporphyrinogen III + 2 S-adenosyl-L-methionine = protoporphyrinogen IX + 2 5'-deoxyadenosine + 2 L-methionine + 2 CO2 [RHEA:15425]
